One subsystem of EMBL GEMs Bacillus halosaccharovorans DSM 25387, a genome-scale metabolic model of Bacillus halosaccharovorans DSM 25387: 4 reactions and 2 genes.
The model file names no subsystems; reactions are grouped by the subsystem or pathway that their identifiers have in BiGG, VMH, KEGG or MetaCyc, so a group may be only a fragment of its pathway.

- Glycolate + O2 -> Glyoxylate + Hydrogen peroxide in the cytosol. Glycolate oxidase (EC 1.1.3.15), no gene assigned.
- Glyoxylate + H2O + NAD+ -> 2 H+ + NADH + Oxalate in the cytosol. Glyoxylate oxidase, encoded by WP_078433838.1.
- Glyoxylate + L-Serine <-> Glycine + Hydroxypyruvate in the cytosol. Serine-glyoxilate aminotransferase (EC 2.6.1.45), no gene assigned.
- Glycine + H2O + O2 -> Glyoxylate + Hydrogen peroxide + Ammonium in the cytosol. Glycine oxidase (EC 1.4.3.19, 1.4.3.3), encoded by WP_078435178.1.

Subsystem: Glyoxylate and dicarboxylate metabolism